Organism: Coffea canephora
Source: MapMan bin assignment (PLAZA 5.0)

3'-hydroxylase (4):
Cc00_g07110, Cc00_g07120, Cc02_g28870, Cc04_g13260

Flavanone 3-hydroxylase (1):
Cc07_g10740

MapMan bin: Secondary metabolism > phenolics > flavonoid biosynthesis > dihydroflavonols
Identifier: 9.2.2.5
Parent bin: Secondary metabolism > phenolics > flavonoid biosynthesis
Child terms with annotated genes: Secondary metabolism > phenolics > flavonoid biosynthesis > dihydroflavonols > flavonoid 3'-hydroxylase (4); Secondary metabolism > phenolics > flavonoid biosynthesis > dihydroflavonols > flavanone 3-hydroxylase (1)
